Organism: Brachypodium distachyon
Source: PlantRegMap
Method: promoter scan with the factor's binding motif, no further support

Genes with the motif in their promoter (270):
Bradi4g23423, Bradi5g08857, Bradi1g14556, Bradi2g39500, Bradi4g20781, Bradi4g09680, Bradi4g14650, Bradi2g51400, Bradi2g47540, Bradi3g27856, Bradi1g68340, Bradi4g37780, Bradi1g14570, Bradi5g02570, Bradi3g23295, Bradi3g50330, Bradi3g52690, Bradi2g02120, Bradi3g39622, Bradi2g49050, Bradi2g16555, Bradi3g58310, Bradi4g09535, Bradi5g26740, Bradi1g26870,
Bradi5g27300, Bradi1g68106, Bradi3g36290, Bradi2g22797, Bradi1g39059, Bradi2g58430, Bradi1g19070, Bradi1g47232, Bradi2g19800, Bradi2g34407, Bradi2g43840, Bradi4g26860, Bradi4g22206, Bradi4g01620, Bradi3g43390, Bradi3g32458, Bradi1g58870, Bradi1g65910, Bradi4g26505, Bradi1g51203, Bradi2g02500, Bradi3g38132, Bradi2g35630, Bradi3g33780, Bradi2g12228,
Bradi2g32225, Bradi4g01630, Bradi1g73873, Bradi1g15465, Bradi5g18250, Bradi4g06512, Bradi1g60675, Bradi1g08095, Bradi4g44590, Bradi2g37517, Bradi4g25930, Bradi1g37485, Bradi1g54780, Bradi3g52505, Bradi2g36501, Bradi1g24141, Bradi2g35180, Bradi4g01877, Bradi1g10353, Bradi4g37815, Bradi1g65657, Bradi4g34065, Bradi3g25812, Bradi2g33508, Bradi2g26987,
Bradi4g02168, Bradi5g12510, Bradi1g27850, Bradi5g07357, Bradi2g01920, Bradi4g08290, Bradi2g54990, Bradi3g38797, Bradi3g17346, Bradi4g06515, Bradi3g22940, Bradi4g27005, Bradi3g37010, Bradi1g21027, Bradi3g30452, Bradi2g34530, Bradi1g59715, Bradi4g41340, Bradi2g48433, Bradi1g21960, Bradi4g19306, Bradi1g69340, Bradi4g25747, Bradi1g18360, Bradi2g59964,
Bradi2g08701, Bradi1g57825, Bradi2g31910, Bradi3g42750, Bradi1g45465, Bradi4g24650, Bradi5g14775, Bradi1g60662, Bradi2g59096, Bradi4g44596, Bradi5g01035, Bradi5g26510, Bradi4g20437, Bradi2g11646, Bradi5g22757, Bradi3g28498, Bradi3g37387, Bradi4g44890, Bradi5g15445, Bradi4g17327, Bradi4g30215, Bradi4g11266, Bradi3g14900, Bradi5g01034, Bradi5g27350,
Bradi1g47240, Bradi3g49160, Bradi1g17790, Bradi3g57790, Bradi2g17390, Bradi1g38380, Bradi2g51770, Bradi5g23307, Bradi4g05285, Bradi4g17880, Bradi4g34750, Bradi1g24547, Bradi3g31595, Bradi1g36410, Bradi3g54460, Bradi1g71690, Bradi2g27945, Bradi4g35655, Bradi4g44227, Bradi3g52693, Bradi4g04126, Bradi3g07775, Bradi4g22060, Bradi1g56533, Bradi4g13931,
Bradi3g53070, Bradi4g32120, Bradi3g59900, Bradi4g10570, Bradi3g33962, Bradi2g34450, Bradi4g30096, Bradi2g26360, Bradi5g09705, Bradi1g34390, Bradi2g34790, Bradi1g72710, Bradi5g27340, Bradi3g04920, Bradi2g11170, Bradi1g03196, Bradi3g57763, Bradi5g13416, Bradi3g29490, Bradi1g30075, Bradi3g02350, Bradi2g21165, Bradi1g45025, Bradi1g37565, Bradi5g15904,
Bradi1g60660, Bradi2g55110, Bradi5g18580, Bradi2g04070, Bradi1g49260, Bradi2g35840, Bradi1g44387, Bradi1g05162, Bradi5g23690, Bradi5g08907, Bradi2g42597, Bradi4g17365, Bradi3g33410, Bradi1g72337, Bradi2g24860, Bradi3g32025, Bradi2g31950, Bradi1g31547, Bradi1g69571, Bradi1g38813, Bradi1g69063, Bradi2g43359, Bradi4g35257, Bradi2g56033, Bradi1g18407,
Bradi1g65767, Bradi1g10650, Bradi2g10320, Bradi4g12840, Bradi3g57263, Bradi4g04560, Bradi5g24281, Bradi1g73237, Bradi2g60990, Bradi2g62110, Bradi4g00410, Bradi4g11116, Bradi1g21350, Bradi2g07975, Bradi5g12617, Bradi2g09090, Bradi2g10278, Bradi2g30490, Bradi3g22845, Bradi4g03250, Bradi3g05170, Bradi4g13600, Bradi1g53370, Bradi4g27704, Bradi4g02201,
Bradi2g37970, Bradi5g27330, Bradi3g03645, Bradi4g11864, Bradi1g16470, Bradi1g07051, Bradi3g06891, Bradi2g21439, Bradi4g23990, Bradi1g56531, Bradi1g37794, Bradi4g20930, Bradi1g34844, Bradi2g51755, Bradi3g12680, Bradi2g13193, Bradi1g66913, Bradi1g28000, Bradi2g62122, Bradi2g12585, Bradi2g44920, Bradi4g13580, Bradi2g52160, Bradi2g23882, Bradi3g01910,
Bradi1g60410, Bradi1g71380, Bradi1g64470, Bradi1g57173, Bradi4g36507, Bradi1g07390, Bradi4g24661, Bradi2g08000, Bradi1g51640, Bradi5g17240, Bradi1g05340, Bradi3g60453, Bradi1g56790, Bradi2g38995, Bradi1g04870, Bradi4g38685, Bradi5g12970, Bradi1g58190, Bradi3g28836, Bradi4g23266

Regulon: Bradi3g51630 targets
